L-leucine biosynthesis in Methylobacterium nodulans ORS 2060

Class: Amino-acid biosynthesis. Proteins placed by automatic annotation (unreviewed entries).

Sub-pathway: L-leucine from 3-methyl-2-oxobutanoate
Step 2 of 4: 3-isopropylmalate dehydratase (EC 4.2.1.33). Genes: leuD (Mnod_2260, B8IA12), leuC (Mnod_2261, B8IA13), leuC (Mnod_3061, B8IID3), leuD (Mnod_3062, B8IID4), leuC (Mnod_1416, B8IM71), leuD (Mnod_0041, B8IT30)
  (2R,3S)-3-isopropylmalate = (2S)-2-isopropylmalate [RHEA:32287]
Step 3 of 4: 3-isopropylmalate dehydrogenase (EC 1.1.1.85). Genes: leuB (Mnod_2259, B8IA11), leuB (Mnod_7390, B8IN11)
  (2R,3S)-3-isopropylmalate + NAD(+) = 4-methyl-2-oxopentanoate + CO2 + NADH [RHEA:32271]
Step 4 of 4: branched-chain-amino-acid transaminase (EC 2.6.1.42). Genes: ilvE (Mnod_7270, B8ILN4)
  L-valine + 2-oxoglutarate = 3-methyl-2-oxobutanoate + L-glutamate [RHEA:24813]
  L-isoleucine + 2-oxoglutarate = (S)-3-methyl-2-oxopentanoate + L-glutamate [RHEA:24801]
  L-leucine + 2-oxoglutarate = 4-methyl-2-oxopentanoate + L-glutamate [RHEA:18321]
